MapMan bin: Protein homeostasis > autophagy > initiation complex > kinase component ATG1
Species: Oryza sativa Japonica Group
Database: MapMan bin assignment (MapMan store resource 541)
Identifier: 19.3.1.1
Parent bin: Protein homeostasis > autophagy > initiation complex

Genes assigned to this bin (3):
- LOC4331441 (serine/threonine-protein kinase ATG1a)
- LOC4337473 (serine/threonine-protein kinase ATG1t)
- LOC9268534 (serine/threonine-protein kinase ATG1c)
